Methylglyoxal Metabolism in Truepera radiovictrix DSM 17093
Subsystem of EMBL GEMs Truepera radiovictrix DSM 17093, a genome-scale metabolic model of Truepera radiovictrix DSM 17093. It holds 4 reactions and 7 genes.
The model file names no subsystems; reactions are grouped by the subsystem or pathway that their identifiers have in BiGG, VMH, KEGG or MetaCyc, so a group may be only a fragment of its pathway.

- Dihydroxyacetone phosphate => Methylglyoxal + Phosphate in the cytosol. Methylglyoxal synthase (EC 4.2.3.3), encoded by WP_013176759.1 or WP_013178874.1 (can also be spontaneous).
- H+ + Methylglyoxal + Nicotinamide adenine dinucleotide phosphate - reduced => Acetol + Nicotinamide adenine dinucleotide phosphate in the cytosol. Aldose reductase (methylglyoxal) (EC 1.1.1.-), encoded by WP_013179159.1 or WP_013179393.1.
- Reduced glutathione + Methylglyoxal => (R)-S-Lactoylglutathione in the cytosol. Lactoylglutathione lyase (EC 4.4.1.5), encoded by WP_013179117.1.
- H2O + (R)-S-Lactoylglutathione => Reduced glutathione + H+ + D-Lactate in the cytosol. Hydroxyacylglutathione hydrolase (EC 3.1.2.6), encoded by WP_013177735.1 or WP_013178218.1.

Genes: WP_013179159.1, WP_013179393.1, WP_013177735.1, WP_013178218.1, WP_013179117.1, WP_013176759.1, WP_013178874.1